DNA replication - Natronoglycomyces albus
KEGG pathway nav03030
Organism: Natronoglycomyces albus (Prokaryotes > Bacteria > Actinomycetota > Natronoglycomyces)
The steps and any description are KEGG's general ones. This genome's genes are matched to them by orthology.
Class: Genetic Information Processing > Replication and repair

A complex network of interacting proteins and enzymes is required for DNA replication. Generally, DNA replication follows a multistep enzymatic pathway. At the DNA replication fork, a DNA helicase (DnaB or MCM complex) precedes the DNA synthetic machinery and unwinds the duplex parental DNA in cooperation with the SSB or RPA. On the leading strand, replication occurs continuously in a 5 to 3 direction, whereas on the lagging strand, DNA replication occurs discontinuously by synthesis and joining of short Okazaki fragments. In prokaryotes, the leading strand replication apparatus consists of a DNA polymerase (pol III core), a sliding clamp (beta), and a clamp loader (gamma delta complex). The DNA primase (DnaG) is needed to form RNA primers. Normally, during replication of the lagging-strand DNA template, an RNA primer is removed either by an RNase H or by the 5 to 3 exonuclease activity of DNA pol I, and the DNA ligase joins the Okazaki fragments. In eukaryotes, three DNA polymerases (alpha, delta, and epsilon) have been identified. DNA primase forms a permanent complex with DNA polymerase alpha. PCNA and RFC function as a clamp and a clamp loader. FEN 1 and RNase H1 remove the RNA from the Okazaki fragments and DNA ligase I joins the DNA.

Genes
- JQS30_06675: DEDD exonuclease domain-containing protein [K02342; EC 2.7.7.7]
- JQS30_14325: hypothetical protein [K02342; EC 2.7.7.7]
- JQS30_14665: 3'-5' exonuclease [K02342; EC 2.7.7.7]
- dnaE (JQS30_00130): DNA polymerase III subunit alpha [K02337; EC 2.7.7.7]
- JQS30_13875: DNA polymerase III subunit gamma and tau [K02343; EC 2.7.7.7]
- JQS30_01785: DNA polymerase III subunit delta' [K02341; EC 2.7.7.7]
- JQS30_11895: DNA polymerase III subunit delta [K02340; EC 2.7.7.7]
- dnaN (JQS30_00010): DNA polymerase III subunit beta [K02338; EC 2.7.7.7]
- dnaB (JQS30_16545): replicative DNA helicase [K02314; EC 5.6.2.3]
- JQS30_11345: DNA primase [K02316; EC 2.7.7.101]
- JQS30_16430: single-stranded DNA-binding protein [K03111]
- rnhA (JQS30_10800): ribonuclease HI [K03469; EC 3.1.26.4]
- JQS30_04685: ribonuclease HII [K03470; EC 3.1.26.4]
- polA (JQS30_08900): DNA polymerase I [K02335; EC 2.7.7.7]
- ligA (JQS30_06505): NAD-dependent DNA ligase LigA [K01972; EC 6.5.1.2]
